DTDP-L-rhamnose biosynthesis in Mycolicibacterium llatzerense

Class: Carbohydrate biosynthesis. Proteins placed by automatic annotation (unreviewed entries).

Other members. Genes: TL10_12505 (A0A0D1JVT1)
